IMP biosynthesis via de novo pathway in Cinclus mexicanus

Class: Purine metabolism. Proteins placed by automatic annotation (unreviewed entries).

Sub-pathway: 5-amino-1-(5-phospho-D-ribosyl)imidazole from N(2)-formyl-N(1)-(5-phospho-D-ribosyl)glycinamide
Step 2 of 2: phosphoribosylformylglycinamidine cyclo-ligase (EC 6.3.3.1); phosphoribosylamine--glycine ligase (EC 6.3.4.13); phosphoribosylglycinamide formyltransferase 1 (EC 2.1.2.2). Genes: Gart (CINMEX_R00804, A0A7L2K2G3)
  2-formamido-N(1)-(5-O-phospho-beta-D-ribosyl)acetamidine + ATP = 5-amino-1-(5-phospho-beta-D-ribosyl)imidazole + ADP + phosphate + H(+) [RHEA:23032]
  5-phospho-beta-D-ribosylamine + glycine + ATP = N(1)-(5-phospho-beta-D-ribosyl)glycinamide + ADP + phosphate + H(+) [RHEA:17453]
  N(1)-(5-phospho-beta-D-ribosyl)glycinamide + (6R)-10-formyltetrahydrofolate = N(2)-formyl-N(1)-(5-phospho-beta-D-ribosyl)glycinamide + (6S)-5,6,7,8-tetrahydrofolate + H(+) [RHEA:15053]

Sub-pathway: 5-amino-1-(5-phospho-D-ribosyl)imidazole-4-carboxamide from 5-amino-1-(5-phospho-D-ribosyl)imidazole-4-carboxylate
Step 2 of 2: adenylosuccinate lyase (EC 4.3.2.2). Genes: Adsl (CINMEX_R12328, A0A7L2J7H5)
  (2S)-2-[5-amino-1-(5-phospho-beta-D-ribosyl)imidazole-4-carboxamido]succinate = 5-amino-1-(5-phospho-beta-D-ribosyl)imidazole-4-carboxamide + fumarate [RHEA:23920]
  N(6)-(1,2-dicarboxyethyl)-AMP = fumarate + AMP [RHEA:16853]

Sub-pathway: IMP from 5-formamido-1-(5-phospho-D-ribosyl)imidazole-4-carboxamide
Step 1 of 1: IMP cyclohydrolase (EC 3.5.4.10); phosphoribosylaminoimidazolecarboxamide formyltransferase (EC 2.1.2.3). Genes: Atic (CINMEX_R10349, A0A7L2J3A9)
  IMP + H2O = 5-formamido-1-(5-phospho-D-ribosyl)imidazole-4-carboxamide [RHEA:18445]
  (6R)-10-formyltetrahydrofolate + 5-amino-1-(5-phospho-beta-D-ribosyl)imidazole-4-carboxamide = 5-formamido-1-(5-phospho-D-ribosyl)imidazole-4-carboxamide + (6S)-5,6,7,8-tetrahydrofolate [RHEA:22192]
  10-formyldihydrofolate + 5-amino-1-(5-phospho-beta-D-ribosyl)imidazole-4-carboxamide = 5-formamido-1-(5-phospho-D-ribosyl)imidazole-4-carboxamide + 7,8-dihydrofolate [RHEA:59144]

Not placed at a step:
Other members. Genes: Airc (CINMEX_R12280, A0A7L2JAA1)
